Organism: Hoeflea phototrophica DFL-43. Proteins placed by automatic annotation (unreviewed entries).

Member: pyruvate, water dikinase (EC 2.7.9.2). Genes: HPDFL43_10032 (A9D6Q4)
  pyruvate + ATP + H2O = phosphoenolpyruvate + AMP + phosphate + 2 H(+) [RHEA:11364]
Member: glucose-6-phosphate isomerase (EC 5.3.1.9). Genes: pgi (HPDFL43_21447, A9DGY9)
  alpha-D-glucose 6-phosphate = beta-D-fructose 6-phosphate [RHEA:11816]
Member: triose-phosphate isomerase (EC 5.3.1.1). Genes: tpiA (HPDFL43_07459, A9D8P3)
  D-glyceraldehyde 3-phosphate = dihydroxyacetone phosphate [RHEA:18585]
Member: phosphoenolpyruvate carboxykinase (ATP) (EC 4.1.1.49). Genes: pckA (HPDFL43_18842, A9CUV8)
  oxaloacetate + ATP = phosphoenolpyruvate + ADP + CO2 [RHEA:18617]
Member: pyruvate carboxylase (EC 6.4.1.1). Genes: HPDFL43_17301 (A9D8A0)
  hydrogencarbonate + pyruvate + ATP = oxaloacetate + ADP + phosphate + H(+) [RHEA:20844]

Pathway: gluconeogenesis (carbohydrate biosynthesis) in Hoeflea phototrophica DFL-43.
